Tyrosine, Tryptophan, and Phenylalanine Metabolism in Xenorhabdus japonica DSM 16522
Subsystem of EMBL GEMs Xenorhabdus japonica DSM 16522, a genome-scale metabolic model of Xenorhabdus japonica DSM 16522. It holds 20 reactions and 23 genes.
The model file names no subsystems; reactions are grouped by the subsystem or pathway that their identifiers have in BiGG, VMH, KEGG or MetaCyc, so a group may be only a fragment of its pathway.

1. 3-deoxy-D-arabino-heptulosonate 7-phosphate synthetase (DDPA), EC 2.5.1.54
   D-Erythrose 4-phosphate + H2O + Phosphoenolpyruvate -> 2-Dehydro-3-deoxy-D-arabino-heptonate 7-phosphate + Phosphate  (cytosol)
   Genes: WP_092517482.1 or WP_092517982.1 or WP_092521355.1

2. 3-dehydroquinate synthase (DHQS), EC 4.2.3.4
   2-Dehydro-3-deoxy-D-arabino-heptonate 7-phosphate -> 3-Dehydroquinate + Phosphate  (cytosol)
   Genes: WP_092519424.1

3. 3-dehydroquinate dehydratase, irreversible (DHQTi), EC 4.2.1.10
   3-Dehydroquinate -> 3-Dehydroshikimate + H2O  (cytosol)
   Genes: WP_092517778.1 or WP_092518350.1

4. Shikimate dehydrogenase (SHK3Dr), EC 1.1.1.282
   3-Dehydroshikimate + H+ + NADPH <-> NADP+ + Shikimate  (cytosol)
   Genes: WP_092520738.1

5. Shikimate kinase (SHKK), EC 2.7.1.71
   ATP + Shikimate -> ADP + H+ + Shikimate 5-phosphate  (cytosol)
   Genes: WP_038237472.1 or WP_092518727.1

6. 3-phosphoshikimate 1-carboxyvinyltransferase (PSCVT), EC 2.5.1.19
   Phosphoenolpyruvate + Shikimate 5-phosphate <-> 5-O-(1-Carboxyvinyl)-3-phosphoshikimate + Phosphate  (cytosol)
   Genes: WP_092518914.1

7. Chorismate synthase (CHORS), EC 4.2.3.5
   5-O-(1-Carboxyvinyl)-3-phosphoshikimate -> Chorismate + Phosphate  (cytosol)
   Genes: WP_092520871.1

8. Anthranilate synthase (ANS), EC 4.1.3.27
   Chorismate + L-Glutamine -> Anthranilate + L-Glutamate + H+ + Pyruvate  (cytosol)
   Genes: WP_092518501.1 and WP_092518503.1

9. Anthranilate phosphoribosyltransferase (ANPRT), EC 2.4.2.18
   Anthranilate + 5-Phospho-alpha-D-ribose 1-diphosphate -> Diphosphate + N-(5-Phospho-D-ribosyl)anthranilate  (cytosol)
   Genes: WP_092518501.1

10. Phosphoribosylanthranilate isomerase (irreversible) (PRAIi), EC 5.3.1.24
   N-(5-Phospho-D-ribosyl)anthranilate -> 1-(2-Carboxyphenylamino)-1-deoxy-D-ribulose 5-phosphate  (cytosol)
   Genes: WP_092518500.1

11. Indole-3-glycerol-phosphate synthase (IGPS), EC 4.1.1.48
   1-(2-Carboxyphenylamino)-1-deoxy-D-ribulose 5-phosphate + H+ -> C'-(3-Indolyl)-glycerol 3-phosphate + CO2 + H2O  (cytosol)
   Genes: WP_092518500.1

12. Tryptophan synthase (indoleglycerol phosphate) (TRPS1), EC 4.2.1.20
   C'-(3-Indolyl)-glycerol 3-phosphate + L-Serine -> Glyceraldehyde 3-phosphate + H2O + L-Tryptophan  (cytosol)
   Genes: WP_092518498.1 and WP_092518499.1

13. Tryptophan synthase (indoleglycerol phosphate) (TRPS3), EC 4.2.1.20
   C'-(3-Indolyl)-glycerol 3-phosphate -> Glyceraldehyde 3-phosphate + Indole  (cytosol)
   Genes: WP_092518498.1 and WP_092518499.1

14. Tryptophan synthase (indole) (TRPS2), EC 4.2.1.20
   Indole + L-Serine -> H2O + L-Tryptophan  (cytosol)
   Genes: WP_092518498.1 and WP_092518499.1

15. Phenylalanine transaminase (PHETA1), EC 2.6.1.9
   2-Oxoglutarate + L-Phenylalanine <-> L-Glutamate + Phenylpyruvate  (cytosol)
   Genes: WP_092516676.1 or WP_092518947.1 or WP_092520621.1 or WP_092520945.1

16. Tyrosine transaminase (TYRTA), EC 2.6.1.1, 2.6.1.5, 2.6.1.57
   2-Oxoglutarate + L-Tyrosine <-> 3-(4-Hydroxyphenyl)pyruvate + L-Glutamate  (cytosol)
   Genes: WP_092518947.1 or WP_092520621.1 or WP_092520945.1

17. Chorismate mutase (CHORM), EC 5.4.99.5
   Chorismate -> Prephenate  (cytosol)
   Genes: WP_092521351.1 or WP_092521353.1

18. Prephenate dehydrogenase (PPND), EC 1.3.1.12
   NAD+ + Prephenate -> 3-(4-Hydroxyphenyl)pyruvate + CO2 + NADH  (cytosol)
   Genes: WP_092521353.1

19. Prephenate dehydratase (PPNDH), EC 4.2.1.91
   H+ + Prephenate -> CO2 + H2O + Phenylpyruvate  (cytosol)
   Genes: WP_092521351.1

20. Phospho-L-tyrosine phosphatase (periplasmic) (TYRPpp)
   H2O + Phosphotyrosine -> Phosphate + L-Tyrosine  (periplasm)
   Genes: WP_092518939.1

Genes: WP_092518501.1, WP_092518503.1, WP_092521351.1, WP_092521353.1, WP_092520871.1, WP_092517482.1, WP_092517982.1, WP_092521355.1, WP_092519424.1, WP_092517778.1, WP_092518350.1, WP_092518500.1, WP_092516676.1, WP_092518947.1, WP_092520621.1, WP_092520945.1, WP_092518914.1, WP_092520738.1, WP_038237472.1, WP_092518727.1, WP_092518498.1, WP_092518499.1, WP_092518939.1